# Efferocytosis - Amycolatopsis bartoniae
KEGG pathway abar04148
Organism: Amycolatopsis bartoniae (Prokaryotes > Bacteria > Actinomycetota > Amycolatopsis)
Derived from the reference map by orthology, which does not show that the pathway is active here.
Class: Cellular Processes > Transport and catabolism

Genes
* AMYBAR_006784: arginase family protein [K01476; EC 3.5.3.1]
* AMYBAR_005596: type III PLP-dependent enzyme [K01581; EC 4.1.1.17]
